A KEGG organism pathway
Organism: Ochotona curzoniae (black-lipped pika) (Eukaryotes > Animals > Mammals > Lagomorpha)
The steps and any description are KEGG's general ones. This genome's genes are matched to them by orthology.

Interactions and regulation (reference wiring, genes placed by orthology)
* HRAS activates BRAF group (BRAF, RAF1, ARAF, 121166730 [ARAF]).
* BRAF group activates MAP2K1/MAP2K2 by phosphorylation.
* MAP2K1/MAP2K2 activates MAPK3/MAPK1 by phosphorylation.
* FGFR3 acts indirectly on HRAS/KRAS/NRAS.
* HRAS/KRAS/NRAS activates BRAF group.
* RASSF1 has lost its interaction with HRAS/KRAS/NRAS.
* DAPK1 group (DAPK1, DAPK2, DAPK3, 121167006 [DAPK]) has lost its interaction with MAPK3/MAPK1.
* 121144792 [CDKN2A] has lost its interaction with MDM2.
* MDM2 inhibits TP53.
* CDKN1A has lost its interaction with the complex of CDK4 + CCND1.
* The complex of CDK4 + CCND1 phosphorylates RB1.
* 121144792 [CDKN2A] has lost its interaction with the complex of CDK4 + CCND1.
* E2F1/E2F2/E2F3 dissociates from RB1.
* EGF activates ERBB2 and EGFR.

Genes
* MMP1 (121154266): matrix metalloproteinase-1 (interstitial collagenase) [K01388; EC 3.4.24.7]
* MMP2 (121158078): matrix metalloproteinase-2 (gelatinase A) [K01398; EC 3.4.24.24]
* CDK4 (121158194): cyclin-dependent kinase 4 [K02089; EC 2.7.11.22]
* HRAS (121150013): GTPase HRas isoform X1 [K02833]
* EGF (121147500): pro-epidermal growth factor [K04357]
* EGFR (121145630): epidermal growth factor receptor isoform X1 [K04361; EC 2.7.10.1]
* BRAF (121170922): B-Raf proto-oncogene serine/threonine-protein kinase [K04365; EC 2.7.11.1]
* RAF1 (121166118): RAF proto-oncogene serine/threonine-protein kinase isoform X1 [K04366; EC 2.7.11.1]
* MAP2K1 (121149359): mitogen-activated protein kinase kinase 1 [K04368; EC 2.7.12.2]
* MAP2K2 (121163235): mitogen-activated protein kinase kinase 2 [K04369; EC 2.7.12.2]
* MAPK3 (121151568): (RefSeq) mitogen-activated protein kinase 3 [K04371; EC 2.7.11.24]
* MAPK1 (121171962): (RefSeq) mitogen-activated protein kinase 1 isoform X1 [K04371; EC 2.7.11.24]
* MYC (121155864): myc proto-oncogene protein isoform X1 [K04377]
* TP53 (121169772): tumor protein p53 [K04451]
* CCND1 (121150074): G1/S-specific cyclin-D1 isoform X1 [K04503]
* ERBB2 (121170096): (RefSeq) receptor tyrosine-protein kinase erbB-2 isoform X1 [K05083; EC 2.7.10.1]
* FGFR3 (121146833): (RefSeq) fibroblast growth factor receptor 3 isoform X1 [K05094; EC 2.7.10.1]
* VEGFA (121158383): vascular endothelial growth factor A [K05448]
* 121158611: vascular endothelial growth factor A [K05448]
* CDH1 (121157710): (RefSeq) cadherin-1 [K05689]
* SRC (121157350): (RefSeq) proto-oncogene tyrosine-protein kinase Src isoform X1 [K05704; EC 2.7.10.2]
* RB1 (121163698): retinoblastoma-associated protein [K06618]
* E2F3 (121147827): transcription factor E2F3 [K06620]
* 121144792: cyclin-dependent kinase inhibitor 2A [K06621]
* CDKN1A (121158527): cyclin-dependent kinase inhibitor 1 [K06625]
* MDM2 (121157644): (RefSeq) E3 ubiquitin-protein ligase Mdm2 isoform X1 [K06643; EC 2.3.2.27]
* KRAS (121161136): (RefSeq) GTPase KRas isoform X1 [K07827]
* NRAS (121168598): (RefSeq) GTPase NRas [K07828]
* HBEGF (121152750): heparin-binding EGF-like growth factor [K08523]
* DAPK1 (121144798): death-associated protein kinase [K08803; EC 2.7.11.1]
* DAPK2 (121148525): death-associated protein kinase [K08803; EC 2.7.11.1]
* DAPK3 (121163160): death-associated protein kinase [K08803; EC 2.7.11.1]
* 121167006: death-associated protein kinase [K08803; EC 2.7.11.1]
* 121166730: A-Raf proto-oncogene serine/threonine-protein kinase [K08845; EC 2.7.11.1]
* ARAF (121168862): A-Raf proto-oncogene serine/threonine-protein kinase [K08845; EC 2.7.11.1]
* E2F2 (121156023): transcription factor E2F2 [K09389]
* RASSF1 (121165727): Ras association domain-containing protein 1 [K09850]
* CXCL8 (121147030): interleukin 8 [K10030]
* THBS1 (121148469): (RefSeq) thrombospondin-1 [K16857]
* E2F1 (121157404): transcription factor E2F1 [K17454]
* UPK3A (121163787): (RefSeq) uroplakin-3a isoform X1 [K19520]

This pathway is Bladder cancer - Ochotona curzoniae (black-lipped pika).
KEGG pathway ocz05219
Class: Human Diseases > Cancer: specific types
